Organism: Macrococcus lamae. Proteins placed by automatic annotation (unreviewed entries).

Other members. Genes: ERX29_03795 (A0A4R6BV40)

Pathway: lipoteichoic acid biosynthesis (cell wall biogenesis) in Macrococcus lamae.
